Succinyl-CoA degradation in Vespula pensylvanica

Class: Ketone metabolism. Proteins placed by automatic annotation (unreviewed entries).

Sub-pathway: acetoacetyl-CoA from succinyl-CoA
Step 1 of 1: 3-oxoacid CoA-transferase (EC 2.8.3.5). Genes: H0235_003517 (A0A834PC24)
  a 3-oxo acid + succinyl-CoA = a 3-oxoacyl-CoA + succinate [RHEA:24564]
